One subsystem of EMBL GEMs Amycolatopsis saalfeldensis DSM 44993, a genome-scale metabolic model of Amycolatopsis saalfeldensis DSM 44993: 39 reactions and 44 genes.
The model file names no subsystems; reactions are grouped by the subsystem or pathway that their identifiers have in BiGG, VMH, KEGG or MetaCyc, so a group may be only a fragment of its pathway.

1. Acetylornithine deacetylase, EC 3.5.1.16
   N2-Acetyl-L-ornithine + H2O => Acetate + Ornithine  (cytosol)
   Genes: WP_091613863.1 or WP_091613912.1

2. Ornithine carbamoyltransferase, EC 2.1.3.3
   Carbamoyl phosphate + Ornithine <=> L-Citrulline + H+ + Phosphate  (cytosol)
   Genes: WP_091617059.1

3. Argininosuccinate synthase, EC 6.3.4.5
   L-Aspartate + ATP + L-Citrulline => AMP + N(omega)-(L-Arginino)succinate + H+ + Diphosphate  (cytosol)
   Genes: WP_091615824.1

4. Argininosuccinate lyase, EC 4.3.2.1
   N(omega)-(L-Arginino)succinate <=> L-Arginine + Fumarate  (cytosol)
   Genes: WP_091615824.1 or WP_091617061.1

5. L Arginine pyruvate transaminase, EC 2.6.1.84
   L-Arginine + Pyruvate <=> L-Alanine + 2-Oxoarginine  (cytosol)
   Genes: WP_091618300.1

6. Oxoarginine decarboxylase, EC 4.1.1.75
   H+ + 2-Oxoarginine => CO2 + 4-Guanidinobutanal  (cytosol)
   Genes: WP_091612851.1

7. 4 Guanidinobutanoate, EC 1.2.1.54
   H2O + NAD+ + 4-Guanidinobutanal => 2 H+ + NADH + 4 Guanidinobutanoate  (cytosol)

8. 4-Guanidinobutanoate amidinohydrolase, EC 3.5.3.7
   H2O + 4 Guanidinobutanoate => 4-Aminobutanoate + Urea  (cytosol)
   Genes: WP_091629348.1

9. 4-aminobutyrate transaminase, EC 2.6.1.19
   4-Aminobutanoate + 2-Oxoglutarate => L-Glutamate + Succinic semialdehyde  (cytosol)
   Genes: WP_091611745.1 or WP_091616653.1 or WP_091629696.1

10. N-acetylglutamate synthase, EC 2.3.1.1
   Acetyl-CoA + L-Glutamate => N-Acetyl-L-glutamate + CoA + H+  (cytosol)
   Genes: WP_091617056.1 or WP_091617084.1

11. Acetylglutamate kinase, EC 2.7.2.8
   N-Acetyl-L-glutamate + ATP => N-Acetyl-L-glutamyl 5-phosphate + ADP  (cytosol)
   Genes: WP_091617057.1

12. N-acetyl-g-glutamyl-phosphate reductase, EC 1.2.1.38
   N-Acetyl-L-glutamate 5-semialdehyde + NADP+ + Phosphate <=> N-Acetyl-L-glutamyl 5-phosphate + H+ + NADPH  (cytosol)
   Genes: WP_091617055.1

13. Acetylornithine transaminase, EC 2.6.1.11
   N2-Acetyl-L-ornithine + 2-Oxoglutarate <=> N-Acetyl-L-glutamate 5-semialdehyde + L-Glutamate  (cytosol)
   Genes: WP_091617058.1

14. N-acetylornithine deacetylase
   N-Acetyl-L-glutamate 5-semialdehyde + H2O => Acetate + L-Glutamate 5-semialdehyde  (cytosol)
   Genes: WP_091613863.1 or WP_091613912.1

15. L-glutamate 5-semialdehyde dehydratase (spontaneous)
   L-Glutamate 5-semialdehyde => 1-Pyrroline-5-carboxylate + H+ + H2O  (cytosol)
   Genes: none (spontaneous)

16. 1-pyrroline-5-carboxylate dehydrogenase, EC 1.5.1.12
   1-Pyrroline-5-carboxylate + 2 H2O + NAD+ => L-Glutamate + H+ + NADH  (cytosol)
   Genes: WP_091618653.1

17. Glutamate 5-kinase, EC 2.7.2.11
   ATP + L-Glutamate => ADP + L-Glutamate 5-phosphate  (cytosol)
   Genes: WP_091619413.1

18. Glutamate-5-semialdehyde dehydrogenase, EC 1.2.1.41
   L-Glutamate 5-phosphate + H+ + NADPH => L-Glutamate 5-semialdehyde + NADP+ + Phosphate  (cytosol)
   Genes: WP_091626815.1

19. 2-keto-4-methylthiobutyrate transamination, EC 2.6.1.5, 2.6.1.57
   L-Glutamate + 2-keto-4-methylthiobutyrate => 2-Oxoglutarate + L-Methionine  (cytosol)
   Genes: WP_091615805.1

20. Ornithine transaminase, EC 2.6.1.13
   2-Oxoglutarate + Ornithine => L-Glutamate + L-Glutamate 5-semialdehyde  (cytosol)
   Genes: WP_091618691.1

21. Putrescine Transaminase, EC 2.6.1.82
   2-Oxoglutarate + Putrescine => 4-Aminobutanal + L-Glutamate  (cytosol)
   Genes: WP_091611745.1

22. Aminobutyraldehyde dehydrogenase, EC 1.2.1.3
   4-Aminobutanal + H2O + NAD+ => 4-Aminobutanoate + 2 H+ + NADH  (cytosol)
   Genes: WP_091620118.1 or WP_091624131.1 or WP_091629690.1

23. Pyrroline-5-carboxylate reductase, EC 1.5.1.2
   1-Pyrroline-5-carboxylate + 2 H+ + NADPH => NADP+ + L-Proline  (cytosol)
   Genes: WP_091618355.1

24. Proline dehydrogenase, EC 1.5.99.8
   FAD + L-Proline => 1-Pyrroline-5-carboxylate + FADH2 + H+  (cytosol)
   Genes: WP_091618655.1

25. Pyrroline-5-carboxylate reductase(nadh), EC 1.5.99.8
   1-Pyrroline-5-carboxylate + 2 H+ + NADH => NAD+ + L-Proline  (cytosol)
   Genes: WP_091618355.1

26. Gamma-hydroxybutyrate dehydrogenase (NADH), EC 1.1.1.61
   H+ + NADH + Succinic semialdehyde <=> Gamma-hydroxybutyrate + NAD+  (cytosol)
   Genes: WP_091619144.1

27. Succinate-semialdehyde dehydrogenase (NAD), EC 1.2.1.24
   H2O + NAD+ + Succinic semialdehyde => 2 H+ + NADH + Succinate  (cytosol)
   Genes: WP_091610836.1 or WP_091611742.1 or WP_091614045.1 or WP_091619192.1 or (WP_091611036.1 and WP_091617752.1)

28. Succinate-semialdehyde dehydrogenase (NADP), EC 1.2.1.79
   H2O + NADP+ + Succinic semialdehyde => 2 H+ + NADPH + Succinate  (cytosol)
   Genes: WP_091610836.1 or WP_091611036.1 or WP_091611742.1 or WP_091614749.1 or WP_091617752.1 or WP_091619192.1 or WP_091622976.1 or (WP_091611036.1 and WP_091617752.1)

29. Ornithine cyclodeaminase, EC 4.3.1.12
   Ornithine => Ammonium + L-Proline  (cytosol)
   Genes: WP_091618312.1 or WP_091629883.1

30. Ornithine Decarboxylase, EC 4.1.1.17
   H+ + Ornithine => CO2 + Putrescine  (cytosol)
   Genes: WP_091618121.1

31. Agmatinase, EC 3.5.3.11
   Agmatine + H2O => Putrescine + Urea  (cytosol)
   Genes: WP_091623293.1 or WP_091629348.1

32. Aminopeptidase (pro-gly)
   H2O + L-Prolinylglycine => Glycine + L-Proline  (cytosol)
   Genes: WP_091629373.1

33. Carbamoyl-phosphate synthase (glutamine-hydrolysing), EC 6.3.5.5
   2 ATP + L-Glutamine + H2O + Bicarbonate => 2 ADP + Carbamoyl phosphate + L-Glutamate + 2 H+ + Phosphate  (cytosol)
   Genes: WP_091618773.1 or WP_091618775.1

34. 5-methylthioribose kinase, EC 2.7.1.100
   5-Methylthio-D-ribose + ATP => ADP + H+ + 5-Methylthio-5-deoxy-D-ribose 1-phosphate  (cytosol)

35. 5-methylthioribose-1-phosphate isomerase, EC 5.3.1.23
   5-Methylthio-5-deoxy-D-ribose 1-phosphate <=> 5-Methylthio-5-deoxy-D-ribulose 1-phosphate  (cytosol)
   Genes: WP_091626674.1

36. 5-Methylthio-5-deoxy-D-ribulose 1-phosphate dehydratase, EC 4.2.1.109
   5-Methylthio-5-deoxy-D-ribulose 1-phosphate => H2O + 2,3-diketo-5-methylthio-1-phosphopentane  (cytosol)

37. 2,3-diketo-5-methylthio-1-phosphopentane degradation reaction
   3 H2O + 2 NAD+ + 2,3-diketo-5-methylthio-1-phosphopentane => Formate + 4 H+ + 2 NADH + Phosphate + 2-keto-4-methylthiobutyrate  (cytosol)

38. Glutathionylspermidine amidase, EC 3.5.1.-, 3.5.1.78
   Glutathionylspermidine + H2O => Reduced glutathione + Spermidine  (cytosol)
   Genes: WP_091621411.1

39. Glutathionylspermidine synthetase, EC 6.3.1.8, 6.3.1.9
   ATP + Reduced glutathione + Spermidine => ADP + Glutathionylspermidine + H+ + Phosphate  (cytosol)
   Genes: WP_091621411.1

Genes: WP_091611745.1, WP_091616653.1, WP_091629696.1, WP_091620118.1, WP_091624131.1, WP_091629690.1, WP_091617057.1, WP_091617056.1, WP_091617084.1, WP_091613863.1, WP_091613912.1, WP_091617058.1, WP_091623293.1, WP_091629348.1, WP_091617055.1, WP_091629373.1, WP_091615824.1, WP_091617061.1, WP_091618300.1, WP_091618773.1, WP_091618775.1, WP_091626815.1, WP_091619144.1, WP_091619413.1, WP_091621411.1, WP_091626674.1, WP_091612851.1, WP_091617059.1, WP_091618312.1, WP_091629883.1, WP_091618121.1, WP_091618691.1, WP_091618653.1, WP_091618355.1, WP_091618655.1, WP_091610836.1, WP_091611742.1, WP_091614045.1, WP_091619192.1, WP_091611036.1, WP_091617752.1, WP_091614749.1, WP_091622976.1, WP_091615805.1

Subsystem: Arginine and proline metabolism